NAD(+) biosynthesis in Rhodopirellula islandica

Class: Cofactor biosynthesis. Proteins placed by automatic annotation (unreviewed entries).

Sub-pathway: deamido-NAD(+) from nicotinate D-ribonucleotide
Step 1 of 1: nicotinate-nucleotide adenylyltransferase (EC 2.7.7.18). Genes: nadD (RISK_004556, A0A0J1ECC3)
  nicotinate beta-D-ribonucleotide + ATP + H(+) = deamido-NAD(+) + diphosphate [RHEA:22860]

Sub-pathway: NAD(+) from deamido-NAD(+) (L-Gln route)
Step 1 of 1: NAD(+) synthase (glutamine-hydrolyzing) (EC 6.3.5.1). Genes: nadE (RISK_000820, A0A0J1END1)
  deamido-NAD(+) + L-glutamine + ATP + H2O = L-glutamate + AMP + diphosphate + NAD(+) + H(+) [RHEA:24384]

Sub-pathway: iminoaspartate from L-aspartate (oxidase route)
Step 1 of 1: L-aspartate oxidase (EC 1.4.3.16). Genes: RISK_004117 (A0A0J1BAF8)
  L-aspartate + O2 = iminosuccinate + H2O2 [RHEA:25876]

Sub-pathway: quinolinate from iminoaspartate
Step 1 of 1: quinolinate synthase (EC 2.5.1.72). Genes: nadA (RISK_004383, A0A0J1BA46)
  iminosuccinate + dihydroxyacetone phosphate = quinolinate + phosphate + 2 H2O + H(+) [RHEA:25888]

Not placed at a step:
Other members. Genes: RISK_004315 (A0A0J1BBK3)
